A KEGG organism pathway
Organism: Brachyspira murdochii (Prokaryotes > Bacteria > Spirochaetota > Brachyspira)
Projected from a reference pathway through KEGG orthologs, so not all of it need apply to this organism.

Reaction sequence 1 (genes listed for only part of it)
(1) 3-Phospho-D-glycerate => 3-Phosphonooxypyruvate. 3-Phospho-D-glycerate + NAD+ <=> 3-Phosphonooxypyruvate + NADH + H+ (R01513, EC 1.1.1.95). Catalysed by D-3-phosphoglycerate dehydrogenase / 2-oxoglutarate reductase: Bmur_2694.
(2) 3-Phosphonooxypyruvate => O-Phospho-L-serine. Reaction R04173. No gene is listed for this step.
(3) O-Phospho-L-serine => L-Serine. O-Phospho-L-serine + H2O <=> L-Serine + Orthophosphate (R00582, EC 3.1.3.3). Catalysed by phosphoserine phosphatase: Bmur_2695.

Reaction sequence 2 (genes listed for only part of it)
(1) D-Ribulose 5-phosphate + Formaldehyde => D-arabino-Hex-3-ulose 6-phosphate. Reaction R05338. No gene is listed for this step.
(2) D-arabino-Hex-3-ulose 6-phosphate => D-Fructose 6-phosphate. Reaction R05339. No gene is listed for this step.
(3) D-Fructose 6-phosphate => D-Fructose 1,6-bisphosphate. ATP + D-Fructose 6-phosphate <=> ADP + D-Fructose 1,6-bisphosphate (R00756, EC 2.7.1.11). Catalysed by 6-phosphofructokinase 1: Bmur_2362.
(4) D-Fructose 1,6-bisphosphate <=> D-Glyceraldehyde 3-phosphate. D-Fructose 1,6-bisphosphate <=> Glycerone phosphate + D-Glyceraldehyde 3-phosphate (R01068, EC 4.1.2.13). Catalysed by fructose-bisphosphate aldolase, class II: Bmur_2822.

Further reactions
  Glycine => L-Serine. 5,10-Methylenetetrahydrofolate + Glycine + H2O <=> Tetrahydrofolate + L-Serine (R00945, EC 2.1.2.1). Catalysed by glycine hydroxymethyltransferase: Bmur_2311.
  Hydroxypyruvate => D-Glycerate. D-Glycerate + NAD+ <=> Hydroxypyruvate + NADH + H+ (R01388, EC 1.1.1.29). Catalysed by glycerate dehydrogenase: Bmur_1725.
  2-Phospho-D-glycerate <=> Phosphoenolpyruvate. 2-Phospho-D-glycerate <=> Phosphoenolpyruvate + H2O (R00658, EC 4.2.1.11). Catalysed by enolase 1/2/3: Bmur_1402.
  Acetate <=> Acetyl phosphate. ATP + Acetate <=> ADP + Acetyl phosphate (R00315, EC 2.7.2.1). Catalysed by acetate kinase: Bmur_0270.
  Acetyl phosphate <=> Acetyl-CoA. Acetyl-CoA + Orthophosphate <=> CoA + Acetyl phosphate (R00230, EC 2.3.1.8). Catalysed by phosphate acetyltransferase: Bmur_0414.
  D-Fructose 1,6-bisphosphate => D-Fructose 6-phosphate. D-Fructose 1,6-bisphosphate + H2O <=> D-Fructose 6-phosphate + Orthophosphate (R00762, EC 3.1.3.11). Catalysed by fructose-1,6-bisphosphatase III: Bmur_1527.
  L-Serine => 5,10-Methylenetetrahydromethanopterin. L-Serine + 5,6,7,8-Tetrahydromethanopterin <=> 5,10-Methylenetetrahydromethanopterin + Glycine + H2O (R09099, EC 2.1.2.1). Catalysed by glycine hydroxymethyltransferase: Bmur_2311.
  2-Phospho-D-glycerate <=> 3-Phospho-D-glycerate (R01518, EC 5.4.2.11). Catalysed by 2,3-bisphosphoglycerate-dependent phosphoglycerate mutase: Bmur_1403.
  Acetyl-CoA => Pyruvate. 2 Reduced ferredoxin + Acetyl-CoA + CO2 + 2 H+ <=> 2 Oxidized ferredoxin + Pyruvate + CoA (R01196, EC 1.2.7.1). Catalysed by pyruvate ferredoxin oxidoreductase alpha subunit: Bmur_1768; pyruvate ferredoxin oxidoreductase gamma subunit: Bmur_1769.

Compounds on the reference map, across all species
CO2; Pyruvate; Acetyl-CoA; Acetate; Oxaloacetate; Glycine; Glyoxylate; Formate; L-Serine; Formaldehyde; Phosphoenolpyruvate; L-Tyrosine; D-Fructose 6-phosphate; Tetrahydrofolate; Glycerone phosphate; D-Glyceraldehyde 3-phosphate; Methanol; 5,10-Methylenetetrahydrofolate; (S)-Malate; Hydroxypyruvate; Glycerone; 3-Phospho-D-glycerate; D-Ribulose 5-phosphate; Methylamine; Acetyl phosphate; D-Xylulose 5-phosphate; CO; D-Glycerate; 2-Oxoadipate; D-Fructose 1,6-bisphosphate; Tyramine; Dimethylamine; Trimethylamine; Sulfoacetaldehyde; 2-Phospho-D-glycerate; Methanofuran; Coenzyme F420; Formylmethanofuran; O-Phospho-L-serine; S-Formylglutathione; N-Methyl-L-glutamate; Reduced coenzyme F420; Trimethylamine N-oxide; 5,6,7,8-Tetrahydromethanopterin; 5-Formyl-5,6,7,8-tetrahydromethanopterin; Methane; 3-Phosphonooxypyruvate; Coenzyme M; 2-(Methylthio)ethanesulfonate; 5,10-Methenyltetrahydromethanopterin; L-Malyl-CoA; 5,10-Methylenetetrahydromethanopterin; 5-Methyl-5,6,7,8-tetrahydromethanopterin; Coenzyme B; 5-Amino-6-(1-D-ribitylamino)uracil; Coenzyme M 7-mercaptoheptanoylthreonine-phosphate heterodisulfide; 3-Sulfopyruvate; D-arabino-Hex-3-ulose 6-phosphate; (2R)-O-Phospho-3-sulfolactate; (2R)-3-Sulfolactate; S-(Hydroxymethyl)glutathione; (R)-(Homo)2-citrate; 2-Oxopimelate; 2-Oxosuberate; 7-Oxoheptanoic acid; 7-Mercaptoheptanoic acid; 7-Mercaptoheptanoylthreonine; (-)-threo-Iso(homo)2-citrate; (R)-(Homo)3-citrate; (-)-threo-Iso(homo)3-citrate; 5-Methyl-H4SPT; Tetrahydrosarcinapterin; Coenzyme F420-3; Coenzyme F420-1; Coenzyme F420-0; 7,8-Didemethyl-8-hydroxy-5-deazariboflavin; (2S)-Lactyl-2-diphospho-5'-guanosine; (2S)-2-Phospholactate; cis-(Homo)2-aconitate; cis-(Homo)3-aconitate; gamma-Glutamyltyramine; (5-Formylfuran-3-yl)methyl phosphate; [5-(Aminomethyl)furan-3-yl]methyl phosphate; [5-(Aminomethyl)furan-3-yl]methyl diphosphate; (4-{4-[2-(gamma-L-Glutamylamino)ethyl]phenoxymethyl}furan-2-yl)methanamine; 5-Amino-5-(4-hydroxybenzyl)-6-(D-ribitylimino)-5,6-dihydrouracil; Dehydro coenzyme F420-0; Enolpyruvoyl-2-diphospho-5'-guanosine

This pathway is Methane metabolism - Brachyspira murdochii.
KEGG pathway brm00680
Class: Metabolism > Energy metabolism

Methane is metabolized principally by methanotrophs and methanogens in the global carbon cycle. Methanotrophs consume methane as the only source of carbon, while methanogens produce methane as a metabolic byproduct. Methylotrophs, which are microorganisms that can obtain energy for growth by oxidizing one-carbon compounds, such as methanol and methane, are situated between methanotrophs and methanogens. Methanogens can obtain energy for growth by converting a limited number of substrates to methane under anaerobic conditions. Three types of methanogenic pathways are known: CO2 to methane, methanol to methane, and acetate to methane. Methanogens use 2-mercaptoethanesulfonate (CoM; coenzyme M) as the terminal methyl carrier in methanogenesis and have four enzymes for CoM biosynthesis. Coenzyme B-Coenzyme M heterodisulfide reductase (Hdr), requiring for the final reaction steps of methanogenic pathway, is divided into two types: cytoplasmic HdrABC in most methanogens and membrane-bound HdrED in Methanosarcina species. In methanotrophs and methyltrophs methane is oxidized to form formaldehyde, which is at the diverging point for further oxidation to CO2 for energy source and assimilation for biosynthesis. There are three pathways that convert formaldehyde to C2 or C3 compounds: serine pathway, ribulose monophosphate pathway, and xylulose monophosphate pathway. The first two pathways are found in prokaryotes and the third is found in yeast. As a special case of methylotrophs, various amines can be used as carbon sources in trimethylamine metabolism.

Related pathways
  Glycolysis / Gluconeogenesis; Pentose phosphate pathway; Glycine, serine and threonine metabolism; Lysine biosynthesis; Glyoxylate and dicarboxylate metabolism; Other carbon fixation pathways; Riboflavin metabolism; Folate biosynthesis; Nitrogen metabolism; Sulfur metabolism
